IMP biosynthesis via de novo pathway in Muriicola jejuensis

Class: Purine metabolism. Proteins placed by automatic annotation (unreviewed entries).

Sub-pathway: IMP from 5-formamido-1-(5-phospho-D-ribosyl)imidazole-4-carboxamide
Step 1 of 1: IMP cyclohydrolase (EC 3.5.4.10); phosphoribosylaminoimidazolecarboxamide formyltransferase (EC 2.1.2.3). Genes: purH (GWK09_14105, A0A6P0UGS1)
  IMP + H2O = 5-formamido-1-(5-phospho-D-ribosyl)imidazole-4-carboxamide [RHEA:18445]
  (6R)-10-formyltetrahydrofolate + 5-amino-1-(5-phospho-beta-D-ribosyl)imidazole-4-carboxamide = 5-formamido-1-(5-phospho-D-ribosyl)imidazole-4-carboxamide + (6S)-5,6,7,8-tetrahydrofolate [RHEA:22192]

Sub-pathway: N(1)-(5-phospho-D-ribosyl)glycinamide from 5-phospho-alpha-D-ribose 1-diphosphate
Step 2 of 2: phosphoribosylamine--glycine ligase (EC 6.3.4.13). Genes: purD (GWK09_05190, A0A6P0UBM2)
  5-phospho-beta-D-ribosylamine + glycine + ATP = N(1)-(5-phospho-beta-D-ribosyl)glycinamide + ADP + phosphate + H(+) [RHEA:17453]

Sub-pathway: N(2)-formyl-N(1)-(5-phospho-D-ribosyl)glycinamide from N(1)-(5-phospho-D-ribosyl)glycinamide (10-formyl THF route)
Step 1 of 1: phosphoribosylglycinamide formyltransferase 1 (EC 2.1.2.2). Genes: purN (GWK09_06265, A0A6P0U9Y4)
  N(1)-(5-phospho-beta-D-ribosyl)glycinamide + (6R)-10-formyltetrahydrofolate = N(2)-formyl-N(1)-(5-phospho-beta-D-ribosyl)glycinamide + (6S)-5,6,7,8-tetrahydrofolate + H(+) [RHEA:15053]

Sub-pathway: 5-amino-1-(5-phospho-D-ribosyl)imidazole from N(2)-formyl-N(1)-(5-phospho-D-ribosyl)glycinamide
Step 1 of 2: phosphoribosylformylglycinamidine synthase (EC 6.3.5.3). Genes: purL (GWK09_10515, A0A6P0UEQ9)
  N(2)-formyl-N(1)-(5-phospho-beta-D-ribosyl)glycinamide + L-glutamine + ATP + H2O = 2-formamido-N(1)-(5-O-phospho-beta-D-ribosyl)acetamidine + L-glutamate + ADP + phosphate + H(+) [RHEA:17129]
Step 2 of 2: phosphoribosylformylglycinamidine cyclo-ligase (EC 6.3.3.1). Genes: GWK09_09115 (A0A6P0UHQ6)
  2-formamido-N(1)-(5-O-phospho-beta-D-ribosyl)acetamidine + ATP = 5-amino-1-(5-phospho-beta-D-ribosyl)imidazole + ADP + phosphate + H(+) [RHEA:23032]

Sub-pathway: 5-amino-1-(5-phospho-D-ribosyl)imidazole-4-carboxylate from 5-amino-1-(5-phospho-D-ribosyl)imidazole (N5-CAIR route)
Step 1 of 2: 5-(carboxyamino)imidazole ribonucleotide synthase (EC 6.3.4.18). Genes: purK (GWK09_08145, A0A6P0UH35)
  5-amino-1-(5-phospho-beta-D-ribosyl)imidazole + hydrogencarbonate + ATP = 5-carboxyamino-1-(5-phospho-D-ribosyl)imidazole + ADP + phosphate + 2 H(+) [RHEA:19317]
Step 2 of 2: 5-(carboxyamino)imidazole ribonucleotide mutase (EC 5.4.99.18). Genes: purE (GWK09_08140, A0A6P0UD15)
  5-carboxyamino-1-(5-phospho-D-ribosyl)imidazole + H(+) = 5-amino-1-(5-phospho-D-ribosyl)imidazole-4-carboxylate [RHEA:13193]

Sub-pathway: 5-amino-1-(5-phospho-D-ribosyl)imidazole-4-carboxamide from 5-amino-1-(5-phospho-D-ribosyl)imidazole-4-carboxylate
Step 1 of 2: phosphoribosylaminoimidazolesuccinocarboxamide synthase (EC 6.3.2.6). Genes: purC (GWK09_13275, A0A6P0UER2)
  5-amino-1-(5-phospho-D-ribosyl)imidazole-4-carboxylate + L-aspartate + ATP = (2S)-2-[5-amino-1-(5-phospho-beta-D-ribosyl)imidazole-4-carboxamido]succinate + ADP + phosphate + 2 H(+) [RHEA:22628]
Step 2 of 2: adenylosuccinate lyase (EC 4.3.2.2). Genes: purB (GWK09_10700, A0A6P0UD64)
  N(6)-(1,2-dicarboxyethyl)-AMP = fumarate + AMP [RHEA:16853]
  (2S)-2-[5-amino-1-(5-phospho-beta-D-ribosyl)imidazole-4-carboxamido]succinate = 5-amino-1-(5-phospho-beta-D-ribosyl)imidazole-4-carboxamide + fumarate [RHEA:23920]

Sub-pathway: formate from 10-formyl-5,6,7,8-tetrahydrofolate
Step 1 of 1: formyltetrahydrofolate deformylase (EC 3.5.1.10). Genes: purU (GWK09_09150, A0A6P0UDW4)
  (6R)-10-formyltetrahydrofolate + H2O = (6S)-5,6,7,8-tetrahydrofolate + formate + H(+) [RHEA:19833]
